Protein biosynthesis > ribosome biogenesis > large ribosomal subunit (LSU) > LSU processome > 60S ribosomal subunit cytoplasmic maturation > maturation factor (Sdo1)
Amborella trichopoda, MapMan bin assignment (PLAZA 5.0)

Identifier: 17.1.2.2.3.5
Parent bin: Protein biosynthesis > ribosome biogenesis > large ribosomal subunit (LSU) > LSU processome > 60S ribosomal subunit cytoplasmic maturation

Genes assigned to this bin (1):
- ATR1136G011
